# Secondary metabolism > phenolics > p-coumaroyl-CoA biosynthesis > phenylalanine ammonia lyase activity > substrate adaptor of regulatory SCF ubiquitin ligase (KFB-PAL)

Organism: Lactuca sativa
Source: MapMan bin assignment (PLAZA 5.0)

Genes assigned to this bin (3):
- Lsat_1_v5_gn_4_103441
- Lsat_1_v5_gn_2_57920
- Lsat_1_v5_gn_1_58781

Identifier: 9.2.1.1.2
Parent bin: Secondary metabolism > phenolics > p-coumaroyl-CoA biosynthesis > phenylalanine ammonia lyase activity
